# Cell division > DNA replication > elongation > DNA-tracking platform > PCNA sliding clamp loader complex > component RFC5

Organism: Lotus japonicus
Source: MapMan bin assignment (MapMan store resource 543)

Genes assigned to this bin (1):
- lotjagi1g1v0261200

Identifier: 13.1.3.4.2.5
Parent bin: Cell division > DNA replication > elongation > DNA-tracking platform > PCNA sliding clamp loader complex
